# Phenylalanine metabolism - Alicyclobacillus fastidiosus
KEGG pathway afas00360
Organism: Alicyclobacillus fastidiosus (Prokaryotes > Bacteria > Bacilli > Alicyclobacillus)
Projected from a reference pathway through KEGG orthologs, so not all of it need apply to this organism.
Class: Metabolism > Amino acid metabolism

Reactions:
Acetaldehyde <=> Acetyl-CoA. Acetaldehyde + CoA + NAD+ <=> Acetyl-CoA + NADH + H+ (R00228, EC 1.2.1.10). Catalysed by acetaldehyde dehydrogenase: NZD89_10105.
Phenylacetyl-CoA => 2-(1,2-Epoxy-1,2-dihydrophenyl)acetyl-CoA. Phenylacetyl-CoA + Oxygen + NADPH + H+ <=> 2-(1,2-Epoxy-1,2-dihydrophenyl)acetyl-CoA + H2O + NADP+ (R09838, EC 1.14.13.149). Catalysed by ring-1,2-phenylacetyl-CoA epoxidase subunit PaaA: paaA (NZD89_14925); ring-1,2-phenylacetyl-CoA epoxidase subunit PaaD: paaJ (NZD89_14940).
2-(1,2-Epoxy-1,2-dihydrophenyl)acetyl-CoA <=> 2-Oxepin-2(3H)-ylideneacetyl-CoA (R09837, EC 5.3.3.18). Catalysed by 2-(1,2-epoxy-1,2-dihydrophenyl)acetyl-CoA isomerase: NZD89_14950, NZD89_17050.
3-Oxo-5,6-dehydrosuberyl-CoA => 5-Carboxy-2-pentenoyl-CoA. 3-Oxo-5,6-dehydrosuberyl-CoA + CoA <=> 5-Carboxy-2-pentenoyl-CoA + Acetyl-CoA (R09839, EC 2.3.1.223). Catalysed by 2-(1,2-epoxy-1,2-dihydrophenyl)acetyl-CoA isomerase: NZD89_14950, NZD89_17050.
(3S)-3-Hydroxyadipyl-CoA => 3-Oxoadipyl-CoA. (3S)-3-Hydroxyadipyl-CoA + NAD+ <=> 3-Oxoadipyl-CoA + NADH + H+ (R06941, EC 1.1.1.157). Catalysed by 3-hydroxybutyryl-CoA dehydrogenase: NZD89_10050, NZD89_10160, NZD89_27345.
Phenylpyruvate <=> L-Phenylalanine. L-Phenylalanine + 2-Oxoglutarate <=> Phenylpyruvate + L-Glutamate (R00694, EC 2.6.1.1, 2.6.1.9). Catalysed by aspartate aminotransferase: NZD89_27390; histidinol-phosphate aminotransferase: hisC (NZD89_12985), hisC (NZD89_14900).
D-Phenylalanine <=> Phenylpyruvate. D-Phenylalanine + 2-Oxoglutarate <=> Phenylpyruvate + D-Glutamate (R01582, EC 2.6.1.21). Catalysed by D-alanine transaminase: NZD89_21260.
2-Phenylacetamide => Phenylacetic acid. 2-Phenylacetamide + H2O <=> Phenylacetic acid + Ammonia (R02540, EC 3.5.1.4). Catalysed by amidase: NZD89_11105, NZD89_21975.
